Cysteine Metabolism in Parafilimonas terrae DSM 28286
Subsystem of EMBL GEMs Parafilimonas terrae DSM 28286, a genome-scale metabolic model of Parafilimonas terrae DSM 28286. It holds 10 reactions and 15 genes.
The model file names no subsystems; reactions are grouped by the subsystem or pathway that their identifiers have in BiGG, VMH, KEGG or MetaCyc, so a group may be only a fragment of its pathway.

1. Alanyl aminopeptidase (cys-gly) (AMPTASECG), EC 3.4.13.18
   Cys-Gly + H2O => L-Cysteine + Glycine  (cytosol)
   Genes: WP_090658345.1 or WP_090661696.1

2. Cysteine Desulfhydrase (CYSDS), EC 4.4.1.8
   L-Cysteine + H2O => Hydrogen sulfide + Ammonium + Pyruvate  (cytosol)
   Genes: WP_090659107.1 or WP_090660023.1

3. Cysteine desulfurase (CYSDSF)
   L-Cysteine => L-Alanine + Sulfur  (cytosol)
   Genes: WP_090658345.1

4. Cysteine transaminase (CYSTA), EC 2.6.1.3
   2-Oxoglutarate + L-Cysteine <=> L-Glutamate + Mercaptopyruvate  (cytosol)
   Genes: WP_090662359.1

5. Sulfate adenyltransferase (SADT2), EC 2.7.7.4
   ATP + GTP + H2O + Sulfate => Adenosine 5'-phosphosulfate + GDP + Phosphate + Diphosphate  (cytosol)
   Genes: WP_090654085.1

6. Adenylyl-sulfate kinase (ADSK), EC 2.7.1.25
   Adenosine 5'-phosphosulfate + ATP => ADP + H+ + 3'-Phosphoadenylyl sulfate  (cytosol)
   Genes: WP_090660741.1 or WP_090663002.1

7. Phosphoadenylyl-sulfate reductase (thioredoxin) (PAPSR), EC 1.8.4.8
   3'-Phosphoadenylyl sulfate + Reduced thioredoxin => 2 H+ + Adenosine 3',5'-bisphosphate + Sulfite + Oxidized thioredoxin  (cytosol)
   Genes: WP_090659444.1 or WP_090662053.1

8. 3',5'-bisphosphate nucleotidase (BPNT), EC 3.1.3.7
   H2O + Adenosine 3',5'-bisphosphate => AMP + Phosphate  (cytosol)
   Genes: WP_090654159.1 or WP_090659432.1

9. Sulfite reductase  NADPH2 (SULR), EC 1.8.1.2
   5 H+ + 3 NADPH + Sulfite => 3 H2O + Hydrogen sulfide + 3 NADP+  (cytosol)
   Genes: WP_090662638.1 and WP_090662640.1

10. Serine O-acetyltransferase (SERAT), EC 2.3.1.30
   Acetyl-CoA + L-Serine <=> O-Acetyl-L-serine + CoA  (cytosol)
   Genes: WP_090656052.1